# Histidine metabolism - Congregibacter variabilis
KEGG pathway cvb00340
Organism: Congregibacter variabilis (Prokaryotes > Bacteria > other Gammaproteobacteria > Congregibacter)
The steps and any description are KEGG's general ones. This genome's genes are matched to them by orthology.
Class: Metabolism > Amino acid metabolism

Histidine biosynthesis, PRPP => histidine (module M00026, complete in this genome):
Step 1: 5-Phospho-alpha-D-ribose 1-diphosphate <=> 1-(5-Phospho-D-ribosyl)-ATP. 1-(5-Phospho-D-ribosyl)-ATP + Diphosphate <=> ATP + 5-Phospho-alpha-D-ribose 1-diphosphate (R01071, EC 2.4.2.17). Catalysed by ATP phosphoribosyltransferase: hisG (R0135_07350); ATP phosphoribosyltransferase regulatory subunit: R0135_14995.
Step 2: 1-(5-Phospho-D-ribosyl)-ATP => Phosphoribosyl-AMP. 1-(5-Phospho-D-ribosyl)-ATP + H2O <=> Phosphoribosyl-AMP + Diphosphate (R04035, EC 3.6.1.31). Catalysed by phosphoribosyl-ATP pyrophosphohydrolase: R0135_12610.
Step 3: Phosphoribosyl-AMP => 5-(5-Phospho-D-ribosylaminoformimino)-1-(5-phosphoribosyl)-imidazole-4-carboxamide. Phosphoribosyl-AMP + H2O <=> 5-(5-Phospho-D-ribosylaminoformimino)-1-(5-phosphoribosyl)-imidazole-4-carboxamide (R04037, EC 3.5.4.19). Catalysed by phosphoribosyl-AMP cyclohydrolase: hisI (R0135_12615).
Step 4: 5-(5-Phospho-D-ribosylaminoformimino)-1-(5-phosphoribosyl)-imidazole-4-carboxamide <=> N-(5'-Phospho-D-1'-ribulosylformimino)-5-amino-1-(5''-phospho-D-ribosyl)-4-imidazolecarboxamide (R04640, EC 5.3.1.16). Catalysed by phosphoribosylformimino-5-aminoimidazole carboxamide ribotide isomerase: hisA (R0135_12370).
Step 5: N-(5'-Phospho-D-1'-ribulosylformimino)-5-amino-1-(5''-phospho-D-ribosyl)-4-imidazolecarboxamide => D-erythro-1-(Imidazol-4-yl)glycerol 3-phosphate. N-(5'-Phospho-D-1'-ribulosylformimino)-5-amino-1-(5''-phospho-D-ribosyl)-4-imidazolecarboxamide + L-Glutamine <=> D-erythro-1-(Imidazol-4-yl)glycerol 3-phosphate + 1-(5'-Phosphoribosyl)-5-amino-4-imidazolecarboxamide + L-Glutamate (R04558, EC 4.3.2.10). Catalysed by imidazole glycerol-phosphate synthase subunit HisF: hisF (R0135_12375); imidazole glycerol-phosphate synthase subunit HisH: hisH (R0135_12365).
Step 6: D-erythro-1-(Imidazol-4-yl)glycerol 3-phosphate => 3-(Imidazol-4-yl)-2-oxopropyl phosphate. D-erythro-1-(Imidazol-4-yl)glycerol 3-phosphate <=> 3-(Imidazol-4-yl)-2-oxopropyl phosphate + H2O (R03457, EC 4.2.1.19). Catalysed by imidazoleglycerol-phosphate dehydratase: hisB (R0135_12360).
Step 7: 3-(Imidazol-4-yl)-2-oxopropyl phosphate <=> L-Histidinol phosphate. L-Histidinol phosphate + 2-Oxoglutarate <=> 3-(Imidazol-4-yl)-2-oxopropyl phosphate + L-Glutamate (R03243, EC 2.6.1.9). Catalysed by histidinol-phosphate aminotransferase: hisC (R0135_02225), R0135_03320.
Step 8: L-Histidinol phosphate => L-Histidinol. L-Histidinol phosphate + H2O <=> L-Histidinol + Orthophosphate (R03013, EC 3.1.3.15). Catalysed by histidinol-phosphatase: R0135_11175.
Step 9: L-Histidinol => L-Histidinal. L-Histidinol + NAD+ <=> L-Histidinal + NADH + H+ (R03012, EC 1.1.1.23). Catalysed by histidinol dehydrogenase: hisD (R0135_07345).
Step 10: L-Histidinal => L-Histidine. L-Histidinal + H2O + NAD+ <=> L-Histidine + NADH + H+ (R01163, EC 1.1.1.23). Catalysed by histidinol dehydrogenase: hisD.

Further reactions:
L-Glutamate + L-Cysteine => gamma-L-Glutamyl-L-cysteine. ATP + L-Glutamate + L-Cysteine <=> ADP + Orthophosphate + gamma-L-Glutamyl-L-cysteine (R00894, EC 6.3.2.2). Catalysed by glutamate---cysteine ligase: gshA (R0135_09580).
L-Histidine => Hercynine. L-Histidine + 3 S-Adenosyl-L-methionine + H+ <=> Hercynine + 3 S-Adenosyl-L-homocysteine (R01169, EC 2.1.1.44). Catalysed by L-histidine Nalpha-methyltransferase: egtD (R0135_13305).
Imidazole-4-acetaldehyde => Imidazole-4-acetate. Imidazole-4-acetaldehyde + NAD+ + H2O <=> Imidazole-4-acetate + NADH + H+ (R04065, EC 1.2.1.3). Catalysed by aldehyde dehydrogenase (NAD+): R0135_01945.
N-Methylhistamine => Methylimidazole acetaldehyde. N-Methylhistamine + H2O + Oxygen <=> Methylimidazole acetaldehyde + Ammonia + Hydrogen peroxide (R04674, EC 1.4.3.4). Catalysed by monoamine oxidase: R0135_15090.

Modules complete in this genome:
Histidine biosynthesis, PRPP => histidine (M00026)
